A KEGG organism pathway
Organism: Mycolicibacterium mageritense (Prokaryotes > Bacteria > Actinomycetota > Mycolicibacterium)
Projected from a reference pathway through KEGG orthologs, so not all of it need apply to this organism.

## Reaction sequence 1
1. alpha-D-Glucose => alpha-D-Glucose 6-phosphate. ATP + alpha-D-Glucose <=> ADP + alpha-D-Glucose 6-phosphate (R01786, EC 2.7.1.2). Catalysed by glucokinase: glk (MMAGJ_77120), MMAGJ_06430, MMAGJ_42140. Alternatively: Polyphosphate + alpha-D-Glucose <=> Polyphosphate + alpha-D-Glucose 6-phosphate (R02189, EC 2.7.1.63). Catalysed by polyphosphate glucokinase: MMAGJ_58040.
2. alpha-D-Glucose 6-phosphate <=> D-Fructose 6-phosphate (R13199, EC 5.3.1.9). Catalysed by glucose-6-phosphate isomerase: pgi (MMAGJ_09090).
3. D-Fructose 6-phosphate => D-Fructose 1,6-bisphosphate. ATP + D-Fructose 6-phosphate <=> ADP + D-Fructose 1,6-bisphosphate (R00756, EC 2.7.1.11). Catalysed by 6-phosphofructokinase 2: MMAGJ_67320; ATP-dependent phosphofructokinase / diphosphate-dependent phosphofructokinase: pfkA_2 (MMAGJ_73910), pfkA_1 (MMAGJ_53450).
4. D-Fructose 1,6-bisphosphate <=> Glycerone phosphate + D-Glyceraldehyde 3-phosphate (R01068, EC 4.1.2.13). Catalysed by fructose-bisphosphate aldolase, class I: fbaB (MMAGJ_36270), MMAGJ_65370; fructose-bisphosphate aldolase, class II: fba (MMAGJ_73990), fbaA (MMAGJ_13330), MMAGJ_21340.
5. Glycerone phosphate <=> D-Glyceraldehyde 3-phosphate. D-Glyceraldehyde 3-phosphate <=> Glycerone phosphate (R01015, EC 5.3.1.1). Catalysed by triosephosphate isomerase (TIM): MMAGJ_25160, tpiA (MMAGJ_61060).
6. D-Glyceraldehyde 3-phosphate <=> 3-Phospho-D-glyceroyl phosphate. D-Glyceraldehyde 3-phosphate + Orthophosphate + NAD+ <=> 3-Phospho-D-glyceroyl phosphate + NADH + H+ (R01061, EC 1.2.1.12). Catalysed by glyceraldehyde 3-phosphate dehydrogenase (phosphorylating): gapA_1 (MMAGJ_36670), gapA_2 (MMAGJ_61040).
7. 3-Phospho-D-glyceroyl phosphate <=> 3-Phospho-D-glycerate. ATP + 3-Phospho-D-glycerate <=> ADP + 3-Phospho-D-glyceroyl phosphate (R01512, EC 2.7.2.3). Catalysed by phosphoglycerate kinase: pgk (MMAGJ_61050).
8. 3-Phospho-D-glycerate <=> 2-Phospho-D-glycerate. 2-Phospho-D-glycerate <=> 3-Phospho-D-glycerate (R01518, EC 5.4.2.11). Catalysed by 2,3-bisphosphoglycerate-dependent phosphoglycerate mutase: gpmA (MMAGJ_38170).
9. 2-Phospho-D-glycerate <=> Phosphoenolpyruvate. 2-Phospho-D-glycerate <=> Phosphoenolpyruvate + H2O (R00658, EC 4.2.1.11). Catalysed by enolase 1/2/3: eno (MMAGJ_07150).
10. Phosphoenolpyruvate => Pyruvate. ATP + Pyruvate <=> ADP + Phosphoenolpyruvate (R00200, EC 2.7.1.40). Catalysed by pyruvate kinase: pyk (MMAGJ_62590).

## Reaction sequence 2
1. Oxaloacetate => Phosphoenolpyruvate. GTP + Oxaloacetate <=> GDP + Phosphoenolpyruvate + CO2 (R00431, EC 4.1.1.32). Catalysed by phosphoenolpyruvate carboxykinase (GTP): pckG (MMAGJ_19770). Alternatively: ITP + Oxaloacetate <=> IDP + Phosphoenolpyruvate + CO2 (R00726, EC 4.1.1.32). Catalysed by phosphoenolpyruvate carboxykinase (GTP): pckG.
2. Phosphoenolpyruvate <=> 2-Phospho-D-glycerate. Reaction R00658 (eno), as in step 9 of reaction sequence 1.
3. 2-Phospho-D-glycerate <=> 3-Phospho-D-glycerate. Reaction R01518 (gpmA), as in step 8 of reaction sequence 1.
4. 3-Phospho-D-glycerate <=> 3-Phospho-D-glyceroyl phosphate. Reaction R01512 (pgk), as in step 7 of reaction sequence 1.
5. 3-Phospho-D-glyceroyl phosphate <=> D-Glyceraldehyde 3-phosphate. Reaction R01061 (gapA_1, gapA_2), as in step 6 of reaction sequence 1.
6. D-Glyceraldehyde 3-phosphate <=> Glycerone phosphate. Reaction R01015 (MMAGJ_25160, tpiA), as in step 5 of reaction sequence 1.
7. Glycerone phosphate + D-Glyceraldehyde 3-phosphate <=> D-Fructose 1,6-bisphosphate. Reaction R01068 (fbaB, MMAGJ_65370, fba, fbaA, MMAGJ_21340), as in step 4 of reaction sequence 1.
8. D-Fructose 1,6-bisphosphate => D-Fructose 6-phosphate. D-Fructose 1,6-bisphosphate + H2O <=> D-Fructose 6-phosphate + Orthophosphate (R00762, EC 3.1.3.11). Catalysed by fructose-1,6-bisphosphatase I / sedoheptulose-1,7-bisphosphatase: fbp (MMAGJ_36650); fructose-1,6-bisphosphatase II: glpX (MMAGJ_05750).

## Reaction sequence 3
1. Pyruvate + Thiamin diphosphate => 2-(alpha-Hydroxyethyl)thiamine diphosphate. Pyruvate + Thiamin diphosphate <=> 2-(alpha-Hydroxyethyl)thiamine diphosphate + CO2 (R00014, EC 1.2.4.1). Catalysed by pyruvate dehydrogenase E1 component subunit alpha: pdhA (MMAGJ_10220); pyruvate dehydrogenase E1 component subunit beta: MMAGJ_10210; pyruvate dehydrogenase E1 component: aceE (MMAGJ_73520), MMAGJ_16110.
2. 2-(alpha-Hydroxyethyl)thiamine diphosphate + Enzyme N6-(lipoyl)lysine <=> [Dihydrolipoyllysine-residue acetyltransferase] S-acetyldihydrolipoyllysine + Thiamin diphosphate (R03270, EC 1.2.4.1). Catalysed by pyruvate dehydrogenase E1 component subunit alpha: pdhA; pyruvate dehydrogenase E1 component subunit beta: MMAGJ_10210; pyruvate dehydrogenase E1 component: aceE, MMAGJ_16110.
3. [Dihydrolipoyllysine-residue acetyltransferase] S-acetyldihydrolipoyllysine <=> Acetyl-CoA + Enzyme N6-(dihydrolipoyl)lysine. Acetyl-CoA + Enzyme N6-(dihydrolipoyl)lysine <=> CoA + [Dihydrolipoyllysine-residue acetyltransferase] S-acetyldihydrolipoyllysine (R02569, EC 2.3.1.12). Catalysed by pyruvate dehydrogenase E2 component (dihydrolipoyllysine-residue acetyltransferase): MMAGJ_72510, MMAGJ_10200, acoC (MMAGJ_16400), MMAGJ_36970.
* Alternative to steps 1-3: Pyruvate => Acetyl-CoA. Pyruvate + CoA + NAD+ <=> Acetyl-CoA + CO2 + NADH + H+ (R00209, EC 1.2.1.104). Catalysed by pyruvate dehydrogenase E1 component subunit alpha: pdhA; pyruvate dehydrogenase E1 component subunit beta: MMAGJ_10210; pyruvate dehydrogenase E1 component: aceE, MMAGJ_16110; dihydrolipoyl dehydrogenase: acoL (MMAGJ_10230), pdhD (MMAGJ_13780), acoD (MMAGJ_16410), MMAGJ_25270, lpdA (MMAGJ_37890); pyruvate dehydrogenase E2 component (dihydrolipoyllysine-residue acetyltransferase): MMAGJ_72510, MMAGJ_10200, acoC, MMAGJ_36970. Alternatively: 2 Reduced ferredoxin + Acetyl-CoA + CO2 + 2 H+ <=> 2 Oxidized ferredoxin + Pyruvate + CoA (R01196, EC 1.2.7.11). Catalysed by 2-oxoglutarate/2-oxoacid ferredoxin oxidoreductase subunit alpha: MMAGJ_76810; 2-oxoglutarate/2-oxoacid ferredoxin oxidoreductase subunit beta: orB (MMAGJ_76800).
4. Enzyme N6-(dihydrolipoyl)lysine <=> Enzyme N6-(lipoyl)lysine. Enzyme N6-(dihydrolipoyl)lysine + NAD+ <=> Enzyme N6-(lipoyl)lysine + NADH + H+ (R07618, EC 1.8.1.4). Catalysed by dihydrolipoyl dehydrogenase: acoL, pdhD, acoD, MMAGJ_25270, lpdA.

## Further reactions
* alpha-D-Glucose <=> beta-D-Glucose (R01602, EC 5.1.3.3). Catalysed by aldose 1-epimerase: MMAGJ_13660, galM (MMAGJ_59120).
* beta-D-Glucose => beta-D-Glucose 6-phosphate. ATP + beta-D-Glucose <=> ADP + beta-D-Glucose 6-phosphate (R01600, EC 2.7.1.2). Catalysed by glucokinase: glk, MMAGJ_06430, MMAGJ_42140.
* beta-D-Glucose => beta-D-Glucose 6-phosphate. Polyphosphate + beta-D-Glucose <=> Polyphosphate + beta-D-Glucose 6-phosphate (R02187, EC 2.7.1.63). Catalysed by polyphosphate glucokinase: MMAGJ_58040.
* alpha-D-Glucose 6-phosphate <=> beta-D-Glucose 6-phosphate (R02739, EC 5.3.1.9). Catalysed by glucose-6-phosphate isomerase: pgi.
* alpha-D-Glucose 6-phosphate <=> beta-D-Fructose 6-phosphate (R02740, EC 5.3.1.9). Catalysed by glucose-6-phosphate isomerase: pgi.
* D-Fructose 6-phosphate <=> D-Fructose 1,6-bisphosphate. Diphosphate + D-Fructose 6-phosphate <=> Orthophosphate + D-Fructose 1,6-bisphosphate (R00764, EC 2.7.1.90). Catalysed by ATP-dependent phosphofructokinase / diphosphate-dependent phosphofructokinase: pfkA_2, pfkA_1.
* Pyruvate <=> Phosphoenolpyruvate. ATP + Pyruvate + H2O <=> AMP + Phosphoenolpyruvate + Orthophosphate (R00199, EC 2.7.9.2). Catalysed by pyruvate, water dikinase: MMAGJ_67370.
* Acetyl-CoA => Acetate. ATP + Acetate + CoA <=> ADP + Acetyl-CoA + Orthophosphate (R00229, EC 6.2.1.13). Catalysed by acetate---CoA ligase (ADP-forming): bioW (MMAGJ_69550).
* Acetate => Acetyl-CoA. ATP + Acetate + CoA <=> AMP + Diphosphate + Acetyl-CoA (R00235, EC 6.2.1.1). Catalysed by acetyl-CoA synthetase: MMAGJ_10780, MMAGJ_31980.
* Acetaldehyde <=> Acetate. Acetaldehyde + NAD+ + H2O <=> Acetate + NADH + H+ (R00710, EC 1.2.1.3). Catalysed by aldehyde dehydrogenase (NAD+): MMAGJ_00670, MMAGJ_18830, MMAGJ_35640, MMAGJ_45560, MMAGJ_51660.
* Acetaldehyde <=> Acetate. Acetaldehyde + NADP+ + H2O <=> Acetate + NADPH + H+ (R00711, EC 1.2.1.-). Catalysed by aldehyde dehydrogenase: MMAGJ_37870, MMAGJ_44170.
* Ethanol <=> Acetaldehyde. Ethanol + NADP+ <=> Acetaldehyde + NADPH + H+ (R00746, EC 1.1.1.2). Catalysed by alcohol dehydrogenase (NADP+): MMAGJ_08180, adhC2 (MMAGJ_52840).
* Ethanol <=> Acetaldehyde. Ethanol + NAD+ <=> Acetaldehyde + NADH + H+ (R00754, EC 1.1.1.1). Catalysed by alcohol dehydrogenase: MMAGJ_16050, MMAGJ_49450, MMAGJ_49830, adh (MMAGJ_64590); S-(hydroxymethyl)glutathione dehydrogenase / alcohol dehydrogenase: MMAGJ_20690, MMAGJ_35570, MMAGJ_38970, MMAGJ_40200; alcohol dehydrogenase, propanol-preferring: MMAGJ_75200, MMAGJ_49440, MMAGJ_66450.
* D-Glucose 1-phosphate <=> alpha-D-Glucose 6-phosphate (R00959, EC 5.4.2.2). Catalysed by phosphoglucomutase: pgm (MMAGJ_50740).
* D-Glucose => alpha-D-Glucose 6-phosphate. Protein N(pi)-phospho-L-histidine + D-Glucose <=> Protein histidine + alpha-D-Glucose 6-phosphate (R02738, EC 2.7.1.199). Catalysed by sugar PTS system EIIA component: MMAGJ_50570.
* Salicin => Salicin 6-phosphate. Protein N(pi)-phospho-L-histidine + Salicin <=> Protein histidine + Salicin 6-phosphate (R04394, EC 2.7.1.-). Catalysed by sugar PTS system EIIA component: MMAGJ_50570.
* Arbutin => Arbutin 6-phosphate. Protein N(pi)-phospho-L-histidine + Arbutin <=> Protein histidine + Arbutin 6-phosphate (R05132, EC 2.7.1.-). Catalysed by sugar PTS system EIIA component: MMAGJ_50570.

## Compounds on the reference map, across all species
Pyruvate; Acetyl-CoA; D-Glucose; Acetate; Oxaloacetate; Thiamin diphosphate; Phosphoenolpyruvate; Acetaldehyde; D-Fructose 6-phosphate; D-Glucose 1-phosphate; Glycerone phosphate; D-Glyceraldehyde 3-phosphate; (S)-Lactate; 3-Phospho-D-glycerate; beta-D-Glucose; 3-Phospho-D-glyceroyl phosphate; alpha-D-Glucose; D-Fructose 1,6-bisphosphate; Ethanol; 2-Phospho-D-glycerate; alpha-D-Glucose 6-phosphate; 2,3-Bisphospho-D-glycerate; beta-D-Glucose 6-phosphate; Salicin; 2-(alpha-Hydroxyethyl)thiamine diphosphate; Arbutin; Arbutin 6-phosphate; Salicin 6-phosphate; Enzyme N6-(lipoyl)lysine; Enzyme N6-(dihydrolipoyl)lysine; [Dihydrolipoyllysine-residue acetyltransferase] S-acetyldihydrolipoyllysine

Name of this pathway: Glycolysis / Gluconeogenesis - Mycolicibacterium mageritense
KEGG pathway mmat00010
Class: Metabolism > Carbohydrate metabolism

Glycolysis is the process of converting glucose into pyruvate and generating small amounts of ATP (energy) and NADH (reducing power). It is a central pathway that produces important precursor metabolites: six-carbon compounds of glucose-6P and fructose-6P and three-carbon compounds of glycerone-P, glyceraldehyde-3P, glycerate-3P, phosphoenolpyruvate, and pyruvate. Acetyl-CoA, another important precursor metabolite, is produced by oxidative decarboxylation of pyruvate. When the enzyme genes of this pathway are examined in completely sequenced genomes, the reaction steps of three-carbon compounds from glycerone-P to pyruvate form a conserved core module, which is found in almost all organisms and which sometimes contains operon structures in bacterial genomes. Gluconeogenesis is a synthesis pathway of glucose from noncarbohydrate precursors. It is essentially a reversal of glycolysis with minor variations of alternative paths.

## Modules complete in this genome
* Glycolysis, core module involving three-carbon compounds (M00002)
* Gluconeogenesis, oxaloacetate => fructose-6P (M00003)
* Glycolysis (Embden-Meyerhof pathway), glucose => pyruvate (M00001)
* Pyruvate oxidation, pyruvate => acetyl-CoA (M00307)

## Related pathways
* Citrate cycle (TCA cycle); Pentose phosphate pathway; Starch and sucrose metabolism; Pyruvate metabolism; Propanoate metabolism; Carbon fixation by Calvin cycle
